EMBL GEMs Cupriavidus pauculus KF709: Butanoate metabolism
Organism: Cupriavidus pauculus KF709
3 reactions and 3 genes.
The model file names no subsystems; reactions are grouped by the subsystem or pathway that their identifiers have in BiGG, VMH, KEGG or MetaCyc, so a group may be only a fragment of its pathway.

reaction | equation | compartment | EC | gene rule | PMID
ACTD: Acetoin dehydrogenase | Nicotinamide adenine dinucleotide + R Acetoin → H+ + Nicotinamide adenine dinucleotide - reduced + Diacetyl | cytosol | 1.1.1.303 | WP_061954575.1 | -
ACTDa: Acetoin dehydrogenase | Nicotinamide adenine dinucleotide phosphate + R Acetoin → H+ + Nicotinamide adenine dinucleotide phosphate - reduced + Diacetyl | cytosol | - | WP_061954575.1 | -
HCO3E: HCO3 equilibration reaction | CO2 + H2O ⇌ H+ + Bicarbonate | cytosol | 4.2.1.1 | K8O84_RS22215 [WP_061953986_1] or can [WP_061956351_1] (can also be spontaneous) | -